Organism: Citromicrobium JL477, genome GCF_001304795.1 (Alphaproteobacteria); 16 of 23 orthologous groups of one pathway present.

- AroG2, 3-deoxy-D-arabino-heptulosonate 7-phosphate (DAHP) synthase (COG3200; EC 2.5.1.54): WG74_RS14670 (WP_010234500.1, 456 aa)
  D-erythrose 4-phosphate + phosphoenolpyruvate + H2O = 7-phospho-2-dehydro-3-deoxy-D-arabino-heptonate + phosphate
- AroB, 3-dehydroquinate synthetase (COG0337; EC 4.2.3.4): WG74_RS11455 (WP_010237293.1, 372 aa)
  7-phospho-2-dehydro-3-deoxy-D-arabino-heptonate = 3-dehydroquinate + phosphate
- AroQ, 3-dehydroquinate dehydratase (COG0757; EC 4.2.1.10): WG74_RS09205 (WP_010238223.1, 144 aa)
  3-dehydroquinate = 3-dehydroshikimate + H2O
- AroE, Shikimate 5-dehydrogenase (COG0169; EC 1.1.1.25): WG74_RS02665 (WP_010239554.1, 285 aa)
  shikimate + NADP(+) = 3-dehydroshikimate + NADPH + H(+)
- AroK, Shikimate kinase (COG0703; EC 2.7.1.71): WG74_RS11450 (WP_010237296.1, 190 aa)
  shikimate + ATP = 3-phosphoshikimate + ADP + H(+)
- AroA, 5-enolpyruvylshikimate-3-phosphate synthase (COG0128; EC 2.5.1.19): WG74_RS13550 (WP_010236686.1, 446 aa)
  3-phosphoshikimate + phosphoenolpyruvate = 5-O-(1-carboxyvinyl)-3-phosphoshikimate + phosphate
- AroC, Chorismate synthase (COG0082; EC 4.2.3.5): WG74_RS03735 (WP_010235847.1, 367 aa)
  5-O-(1-carboxyvinyl)-3-phosphoshikimate = chorismate + phosphate
- PheA, Chorismate mutase (COG1605; EC 5.4.99.5): WG74_RS01360 (WP_010233038.1, 240 aa), WG74_RS10085 (WP_010237878.1, 104 aa)
  chorismate = prephenate
- PheA2, Prephenate dehydratase (COG0077; EC 4.2.1.51): WG74_RS01355 (WP_010233041.1, 178 aa)
  prephenate + H(+) = 3-phenylpyruvate + CO2 + H2O
- TrpE, Anthranilate/para-aminobenzoate synthases component I (COG0147): WG74_RS00560 (WP_010233711.1, 602 aa), WG74_RS10740 (WP_010237621.1, 503 aa)
- PabA, Anthranilate/para-aminobenzoate synthase component II (glutamine amidotransferase) (COG0512): WG74_RS10760 (WP_010237616.1, 201 aa)
- TrpD, Anthranilate phosphoribosyltransferase glycosyltransferase domain (COG0547; EC 2.4.2.18): WG74_RS10765 (WP_010237615.1, 330 aa)
  N-(5-phospho-beta-D-ribosyl)anthranilate + diphosphate = 5-phospho-alpha-D-ribose 1-diphosphate + anthranilate
- TrpF, Phosphoribosylanthranilate isomerase (COG0135; EC 5.3.1.24): WG74_RS13680 (WP_010236633.1, 214 aa)
  N-(5-phospho-beta-D-ribosyl)anthranilate = 1-(2-carboxyphenylamino)-1-deoxy-D-ribulose 5-phosphate
- TrpC, Indole-3-glycerol phosphate synthase (COG0134; EC 4.1.1.48): WG74_RS10770 (WP_010237614.1, 262 aa)
  1-(2-carboxyphenylamino)-1-deoxy-D-ribulose 5-phosphate + H(+) = (1S,2R)-1-C-(indol-3-yl)glycerol 3-phosphate + CO2 + H2O
- TrpA, Tryptophan synthase alpha chain (COG0159; EC 4.2.1.20): WG74_RS13710 (WP_029140399.1, 266 aa)
  (1S,2R)-1-C-(indol-3-yl)glycerol 3-phosphate + L-serine = D-glyceraldehyde 3-phosphate + L-tryptophan + H2O
- TrpB, Tryptophan synthase beta chain (COG0133; EC 4.2.1.20): WG74_RS13690 (WP_010236628.1, 414 aa)
  (1S,2R)-1-C-(indol-3-yl)glycerol 3-phosphate + L-serine = D-glyceraldehyde 3-phosphate + L-tryptophan + H2O
Not found in this genome: AroGA (COG2876), AroG1 (COG0722), AroD (COG0710), AroK2 (COG1685), AroH (COG4401), TyrA (COG0287), TrpB2 (COG1350)

Pathway or system: Aromatic amino acid biosynthesis.
